One subsystem of EMBL GEMs Thermus amyloliquefaciens YIM 77409, a genome-scale metabolic model of Thermus amyloliquefaciens YIM 77409: 81 reactions and 43 genes.
The model file names no subsystems; reactions are grouped by the subsystem or pathway that their identifiers have in BiGG, VMH, KEGG or MetaCyc, so a group may be only a fragment of its pathway.

1. Adenylate kinase, EC 2.7.4.3
   AMP + ATP <=> 2 ADP  (cytosol)
   Genes: WP_038059152.1

2. Adentylate kinase (GTP), EC 2.7.4.4
   AMP + GTP <=> ADP + GDP  (cytosol)
   Genes: WP_038059152.1

3. ATP amine hydrolysis (spontaneous), EC 3.5.4.18
   ATP + H+ + H2O => ITP + Ammonium  (cytosol)
   Genes: none (spontaneous)

4. Adentylate kinase (ITP)
   AMP + ITP <=> ADP + IDP  (cytosol)
   Genes: WP_038059152.1

5. Nucleoside triphosphate pyrophosphorylase (itp), EC 3.6.1.8
   H2O + ITP => H+ + IMP + Diphosphate  (cytosol)
   Genes: WP_038058454.1

6. 5'-nucleotidase (IMP), EC 3.1.3.5
   H2O + IMP => Inosine + Phosphate  (cytosol)
   Genes: WP_038058174.1

7. Purine-nucleoside phosphorylase (Inosine), EC 2.4.2.15
   Inosine + Phosphate <=> Hypoxanthine + Alpha-D-Ribose 1-phosphate  (cytosol)
   Genes: WP_038055880.1 or WP_081914552.1

8. Hypoxanthine phosphoribosyltransferase (Hypoxanthine), EC 2.4.2.8
   Hypoxanthine + 5-Phospho-alpha-D-ribose 1-diphosphate => IMP + Diphosphate  (cytosol)
   Genes: WP_038056133.1 or WP_038058348.1

9. Purine-nucleoside phosphorylase (Deoxyinosine), EC 2.4.2.4
   Deoxyinosine + Phosphate <=> 2-Deoxy-D-ribose 1-phosphate + Hypoxanthine  (cytosol)
   Genes: WP_038055880.1 or WP_081914552.1

10. Deoxyuridine phosphorylase, EC 2.4.2.4
   Deoxyuridine + Phosphate <=> 2-Deoxy-D-ribose 1-phosphate + Uracil  (cytosol)
   Genes: WP_038055880.1 or WP_081914552.1

11. Purine-nucleoside phosphorylase (Deoxyadenosine), EC 2.4.2.1
   Deoxyadenosine + Phosphate <=> 2-Deoxy-D-ribose 1-phosphate + Adenine  (cytosol)
   Genes: WP_038055880.1 or WP_081914552.1

12. Purine-nucleoside phosphorylase (Deoxyguanosine), EC 2.4.2.4
   Deoxyguanosine + Phosphate <=> 2-Deoxy-D-ribose 1-phosphate + Guanine  (cytosol)
   Genes: WP_038055880.1 or WP_081914552.1

13. Thymidine phosphorylase, EC 2.4.2.4
   Phosphate + Thymidine <=> 2-Deoxy-D-ribose 1-phosphate + Thymine  (cytosol)
   Genes: WP_038055539.1

14. Guanine phosphoribosyltransferase, EC 2.4.2.8
   Guanine + 5-Phospho-alpha-D-ribose 1-diphosphate => GMP + Diphosphate  (cytosol)
   Genes: WP_038056133.1 or WP_038058348.1 or WP_038059134.1

15. Guanylate kinase (GMP:ATP), EC 2.7.4.8
   ATP + GMP <=> ADP + GDP  (cytosol)
   Genes: WP_038058287.1

16. 5'-nucleotidase (GMP), EC 3.1.3.5
   GMP + H2O => Guanosine + Phosphate  (cytosol)
   Genes: WP_038055820.1 or WP_038058174.1

17. Purine-nucleoside phosphorylase (Guanosine), EC 2.4.2.15
   Guanosine + Phosphate <=> Guanine + Alpha-D-Ribose 1-phosphate  (cytosol)
   Genes: WP_038055880.1 or WP_081914552.1

18. Purine-nucleoside phosphorylase (Adenosine), EC 2.4.2.1
   Adenosine + Phosphate <=> Adenine + Alpha-D-Ribose 1-phosphate  (cytosol)
   Genes: WP_038055880.1 or WP_081914552.1

19. Adenine phosphoribosyltransferase, EC 2.4.2.8
   Adenine + 5-Phospho-alpha-D-ribose 1-diphosphate => AMP + Diphosphate  (cytosol)
   Genes: WP_038059134.1

20. Purine-nucleoside phosphorylase (Xanthosine), EC 2.4.2.1
   Phosphate + Xanthosine <=> Alpha-D-Ribose 1-phosphate + Xanthine  (cytosol)
   Genes: WP_038055880.1 or WP_081914552.1

21. Pyrimidine-nucleoside phosphorylase (uracil), EC 2.4.2.3
   Phosphate + Uridine <=> Alpha-D-Ribose 1-phosphate + Uracil  (cytosol)

22. Uracil phosphoribosyltransferase, EC 2.4.2.9
   5-Phospho-alpha-D-ribose 1-diphosphate + Uracil => Diphosphate + UMP  (cytosol)
   Genes: WP_038055850.1 or WP_038057594.1

23. 5'-nucleotidase (UMP), EC 3.1.3.5
   H2O + UMP => Phosphate + Uridine  (cytosol)
   Genes: WP_038055820.1 or WP_038058174.1 or WP_038058522.1

24. UMP kinase, EC 2.7.4.4
   ATP + UMP <=> ADP + UDP  (cytosol)
   Genes: WP_038057954.1 or WP_038058987.1

25. Xanthine phosphoribosyltransferase, EC 2.4.2.8
   5-Phospho-alpha-D-ribose 1-diphosphate + Xanthine => Diphosphate + Xanthosine 5'-phosphate  (cytosol)
   Genes: WP_038056133.1

26. 5'-nucleotidase (XMP), EC 3.1.3.5
   H2O + Xanthosine 5'-phosphate => Phosphate + Xanthosine  (cytosol)
   Genes: WP_038055820.1 or WP_038058174.1

27. Cytosine deaminase, EC 3.5.4.1
   Cytosine + H+ + H2O => Ammonium + Uracil  (cytosol)
   Genes: WP_081914570.1

28. Cytidylate kinase (CMP), EC 2.7.4.25
   ATP + CMP <=> ADP + CDP  (cytosol)
   Genes: WP_038057954.1 or WP_038058987.1

29. Nucleoside-diphosphate kinase (ATP:CDP), EC 2.7.4.6
   ATP + CDP <=> ADP + CTP  (cytosol)
   Genes: WP_038055043.1

30. Nucleoside triphosphate pyrophosphorylase (ctp), EC 3.6.1.8
   CTP + H2O => CMP + H+ + Diphosphate  (cytosol)
   Genes: WP_038055169.1 or WP_038058546.1

31. Pyruvate kinase(4), EC 2.7.1.40
   CDP + H+ + Phosphoenolpyruvate => CTP + Pyruvate  (cytosol)
   Genes: WP_038055035.1

32. Ribonucleoside-diphosphate reductase (CDP), EC 1.17.4.1
   CDP + Reduced thioredoxin => DCDP + H2O + Oxidized thioredoxin  (cytosol)
   Genes: WP_019551696.1 or WP_038056732.1 or WP_038058223.1

33. Cytidylate kinase (dCMP), EC 2.7.4.25
   ATP + DCMP <=> ADP + DCDP  (cytosol)
   Genes: WP_038057954.1 or WP_038058987.1

34. Nucleoside-diphosphate kinase (ATP:dCDP), EC 2.7.4.6
   ATP + DCDP <=> ADP + DCTP  (cytosol)
   Genes: WP_038055043.1

35. DCTP deaminase, EC 3.5.4.13
   DCTP + H+ + H2O => DUTP + Ammonium  (cytosol)
   Genes: WP_038056052.1

36. DUTP diphosphatase, EC 3.6.1.23
   DUTP + H2O => DUMP + H+ + Diphosphate  (cytosol)
   Genes: WP_038057944.1

37. 5'-nucleotidase (dUMP), EC 3.1.3.89
   DUMP + H2O => Deoxyuridine + Phosphate  (cytosol)
   Genes: WP_038055820.1 or WP_038058522.1

38. Deoxyuridine kinase (ATP:Deoxyuridine), EC 2.7.1.21
   ATP + Deoxyuridine => ADP + DUMP + H+  (cytosol)
   Genes: WP_038057071.1

39. Thymidylate synthase, EC 2.1.1.45
   DUMP + 5,10-Methylenetetrahydrofolate => 7,8-Dihydrofolate + DTMP  (cytosol)
   Genes: WP_038055134.1

40. DTMP kinase, EC 2.7.4.9
   ATP + DTMP <=> ADP + DTDP  (cytosol)
   Genes: WP_038058206.1

41. Nucleoside-diphosphate kinase (ATP:dTDP), EC 2.7.4.6
   ATP + DTDP <=> ADP + DTTP  (cytosol)
   Genes: WP_038055043.1

42. Nucleoside triphosphate pyrophosphorylase (dttp), EC 3.6.1.19
   DTTP + H2O => DTMP + H+ + Diphosphate  (cytosol)
   Genes: WP_038055169.1 or WP_038057944.1

43. 5'-nucleotidase (dTMP), EC 3.1.3.89
   DTMP + H2O => Phosphate + Thymidine  (cytosol)
   Genes: WP_038055820.1 or WP_038058522.1

44. Thymidine kinase (ATP:thymidine), EC 2.7.1.21
   ATP + Thymidine => ADP + DTMP + H+  (cytosol)
   Genes: WP_038057071.1

45. Uridylate kinase (dUMP), EC 2.7.4.9
   ATP + DUMP <=> ADP + DUDP  (cytosol)
   Genes: WP_038058987.1

46. Nucleoside-diphosphate kinase (ATP:dUDP), EC 2.7.4.6
   ATP + DUDP <=> ADP + DUTP  (cytosol)
   Genes: WP_038055043.1

47. Nucleoside triphosphate pyrophosphorylase (dctp), EC 3.6.1.65
   DCTP + H2O => DCMP + H+ + Diphosphate  (cytosol)
   Genes: WP_038055169.1 or WP_038057944.1 or WP_038058546.1

48. 5'-nucleotidase (dCMP), EC 3.1.3.89
   DCMP + H2O => Deoxycytidine + Phosphate  (cytosol)
   Genes: WP_038055820.1

49. Deoxycytidine deaminase, EC 3.5.4.5
   Deoxycytidine + H+ + H2O => Deoxyuridine + Ammonium  (cytosol)
   Genes: WP_038056414.1

50. Diguanylate cyclase
   2 GTP => 2 Diphosphate + Cyclic diguanosine monophosphate  (cytosol)
   Genes: WP_038055607.1 or WP_038056156.1 or WP_038056686.1 or WP_038056831.1 or WP_038056833.1 or WP_038057426.1 or WP_038057428.1 or WP_051946848.1

51. GTP diphosphohydrolase, EC 3.6.1.5
   GTP + 2 H2O => GMP + 2 H+ + 2 Phosphate  (cytosol)
   Genes: WP_038055422.1

52. GTP amine hydrolysis (spontaneous)
   GTP + H+ + H2O => Ammonium + XTP  (cytosol)
   Genes: none (spontaneous)

53. Nucleoside triphosphate pyrophosphorylase (xtp), EC 3.6.1.66
   H2O + XTP => H+ + Diphosphate + Xanthosine 5'-phosphate  (cytosol)
   Genes: WP_038058454.1

54. Linear diguanylate phosphodiesterase
   H2O + 5-Phosphoguanylyl(3->5)guanosine => 2 GMP + H+  (cytosol)

55. Nucleoside-diphosphate kinase (ATP:GDP), EC 2.7.4.6
   ATP + GDP <=> ADP + GTP  (cytosol)
   Genes: WP_038055043.1

56. Nucleoside-diphosphate kinase (ATP:UDP), EC 2.7.4.6
   ATP + UDP <=> ADP + UTP  (cytosol)
   Genes: WP_038055043.1

57. Nucleoside triphosphate pyrophosphorylase (utp), EC 3.6.1.8
   H2O + UTP => H+ + Diphosphate + UMP  (cytosol)
   Genes: WP_038055169.1

58. Nicotinate-nucleotide adenylyltransferase, EC 2.7.7.18
   ATP + H+ + Nicotinate D-ribonucleotide <=> Deamino-NAD+ + Diphosphate  (cytosol)
   Genes: WP_038055518.1

59. 5'-nucleotidase (CMP), EC 3.1.3.91
   CMP + H2O => Cytidine + Phosphate  (cytosol)
   Genes: WP_038055820.1 or WP_038058174.1

60. Cytidine deaminase, EC 3.5.4.5
   Cytidine + H+ + H2O => Ammonium + Uridine  (cytosol)
   Genes: WP_038056414.1

61. 5'-nucleotidase (AMP), EC 3.1.3.5
   AMP + H2O => Adenosine + Phosphate  (cytosol)
   Genes: WP_038055820.1 or WP_038058174.1

62. Adenosine kinase, EC 2.7.1.74
   Adenosine + ATP => ADP + AMP + H+  (cytosol)
   Genes: WP_038057664.1 or WP_038059152.1

63. Nucleoside triphosphate pyrophosphorylase (gtp), EC 3.6.1.8
   GTP + H2O => GMP + H+ + Diphosphate  (cytosol)
   Genes: WP_038055169.1

64. Nucleoside triphosphate pyrophosphorylase (atp), EC 3.6.1.8
   ATP + H2O => AMP + H+ + Diphosphate  (cytosol)
   Genes: WP_038055169.1

65. Pyruvate kinase(2), EC 2.7.1.40
   H+ + Phosphoenolpyruvate + UDP => Pyruvate + UTP  (cytosol)
   Genes: WP_038055035.1

66. Pyruvate kinase(3), EC 2.7.1.40
   GDP + H+ + Phosphoenolpyruvate => GTP + Pyruvate  (cytosol)
   Genes: WP_038055035.1

67. Ribonucleoside-diphosphate reductase (ADP), EC 1.17.4.1
   ADP + Reduced thioredoxin => DADP + H2O + Oxidized thioredoxin  (cytosol)
   Genes: WP_019551696.1 or WP_038056732.1 or WP_038058223.1

68. Deoxyadenylate kinase, EC 2.7.4.3
   ATP + DAMP <=> ADP + DADP  (cytosol)
   Genes: WP_038057364.1 or WP_038059152.1

69. Nucleoside-diphosphate kinase (ATP:dADP), EC 2.7.4.6
   ATP + DADP <=> ADP + DATP  (cytosol)
   Genes: WP_038055043.1

70. DATP amine hydrolysis (spontaneous)
   DATP + H+ + H2O => DITP + Ammonium  (cytosol)
   Genes: none (spontaneous)

71. Nucleoside triphosphate pyrophosphorylase (ditp), EC 3.6.1.66
   DITP + H2O => DIMP + H+ + Diphosphate  (cytosol)
   Genes: WP_038058454.1

72. 5'-nucleotidase (dIMP)
   DIMP + H2O => Deoxyinosine + Phosphate  (cytosol)

73. Nucleoside triphosphate pyrophosphorylase (datp), EC 3.6.1.19
   DATP + H2O => DAMP + H+ + Diphosphate  (cytosol)
   Genes: WP_038055169.1

74. 5'-nucleotidase (dAMP), EC 3.1.3.89
   DAMP + H2O => Deoxyadenosine + Phosphate  (cytosol)
   Genes: WP_038055820.1

75. Ribonucleoside-diphosphate reductase (GDP), EC 1.17.4.1
   GDP + Reduced thioredoxin => DGDP + H2O + Oxidized thioredoxin  (cytosol)
   Genes: WP_019551696.1 or WP_038056732.1 or WP_038058223.1

76. Deoxyguanylate kinase (dGMP:ATP), EC 2.7.4.8
   ATP + DGMP <=> ADP + DGDP  (cytosol)
   Genes: WP_038058287.1

77. Nucleoside-diphosphate kinase (ATP:dGDP), EC 2.7.4.6
   ATP + DGDP <=> ADP + DGTP  (cytosol)
   Genes: WP_038055043.1

78. Nucleoside triphosphate pyrophosphorylase (dgtp), EC 3.6.1.19
   DGTP + H2O => DGMP + H+ + Diphosphate  (cytosol)
   Genes: WP_038055169.1

79. 5'-nucleotidase (dGMP), EC 3.1.3.89
   DGMP + H2O => Deoxyguanosine + Phosphate  (cytosol)
   Genes: WP_038055820.1

80. Nucleoside triphosphate tripolyhydrolase, EC 3.1.5.1
   DGTP + H2O => Deoxyguanosine + Inorganic triphosphate  (cytosol)
   Genes: WP_038055930.1

81. Ribonucleoside-diphosphate reductase (UDP), EC 1.17.4.1
   Reduced thioredoxin + UDP => DUDP + H2O + Oxidized thioredoxin  (cytosol)
   Genes: WP_019551696.1 or WP_038056732.1 or WP_038058223.1

Subsystem: Nucleotide Salvage Pathway